Organism: Amblyomma maculatum. Proteins placed by automatic annotation (unreviewed entries).

Sub-pathway: myo-inositol from D-glucose 6-phosphate
Step 2 of 2: inositol-phosphate phosphatase (EC 3.1.3.25). Genes: G3MNY0
  a myo-inositol phosphate + H2O = myo-inositol + phosphate [RHEA:24056]

Pathway: myo-inositol biosynthesis (polyol metabolism) in Amblyomma maculatum.
